Malonyl-CoA biosynthesis in Daphnia pulex

Class: Lipid metabolism. Proteins placed by automatic annotation (unreviewed entries).

Sub-pathway: malonyl-CoA from acetyl-CoA
Step 1 of 1: biotin carboxylase (EC 6.3.4.14); acetyl-CoA carboxylase (EC 6.4.1.2). Genes: DAPPUDRAFT_222043 (E9G1C9)
  N(6)-biotinyl-L-lysyl-[protein] + hydrogencarbonate + ATP = N(6)-carboxybiotinyl-L-lysyl-[protein] + ADP + phosphate + H(+) [RHEA:13501]
  hydrogencarbonate + acetyl-CoA + ATP = malonyl-CoA + ADP + phosphate + H(+) [RHEA:11308]
